Organism: Nostoc commune NIES-4072. Proteins placed by automatic annotation (unreviewed entries).

Sub-pathway: dimethylallyl diphosphate from (2E)-4-hydroxy-3-methylbutenyl diphosphate
Step 1 of 1: 4-hydroxy-3-methylbut-2-enyl diphosphate reductase (EC 1.17.7.4). Genes: ispH (NIES4072_04780, A0A2R5FED4)
  isopentenyl diphosphate + 2 oxidized [2Fe-2S]-[ferredoxin] + H2O = (2E)-4-hydroxy-3-methylbut-2-enyl diphosphate + 2 reduced [2Fe-2S]-[ferredoxin] + 2 H(+) [RHEA:24488]
  dimethylallyl diphosphate + 2 oxidized [2Fe-2S]-[ferredoxin] + H2O = (2E)-4-hydroxy-3-methylbut-2-enyl diphosphate + 2 reduced [2Fe-2S]-[ferredoxin] + 2 H(+) [RHEA:24825]

Pathway: dimethylallyl diphosphate biosynthesis (isoprenoid biosynthesis) in Nostoc commune NIES-4072.
